Propanoate metabolism in Cutibacterium acnes ERR2221336
Subsystem of AGORA2 Cutibacterium acnes ERR2221336, a genome-scale metabolic model of Cutibacterium acnes ERR2221336, version 2.01. It holds 7 reactions and 5 genes.

reaction | equation | compartment | EC | gene rule | PMID
AACOAT: Acetoacetyl Coenzyme A:Acetate Coa-Transferase | Acetoacetate + ATP + CoA -> Acetoacetyl-CoA + AMP + Diphosphate | cytosol | 6.2.1.16 | unknown gene and (ERR2221336.contigs.RAST.CDS.804 or ERR2221336.contigs.RAST.CDS.100 or ERR2221336.contigs.RAST.CDS.524) | -
MMM2r: Methylmalonyl-CoA mutase | Succinyl-CoA <-> (R)-methylmalonyl-CoA(5-) | cytosol | 5.4.99.2 | ERR2221336.contigs.RAST.CDS.2382 | -
MME: methylmalonyl-CoA epimerase | (R)-methylmalonyl-CoA(5-) <-> (S)-methylmalonyl-CoA(5-) | cytosol | 5.1.99.1 | - | -
PYRCT: S 2 Methyl 3 oxopropanoyl CoA pyruvate carboxyltransferase | (S)-methylmalonyl-CoA(5-) + Pyruvate <-> Oxaloacetate + Propanoyl-CoA | cytosol | - | - | -
PTA2: Phosphate acetyltransferase | phosphate + Propanoyl-CoA -> CoA + Propanoyl phosphate | cytosol | 2.3.1.8 | - | -
PPAKr: Propionate kinase | ADP + Propanoyl phosphate <-> ATP + Propionate | cytosol | 2.7.2.1 | - | -
ACCOAL: Acetate Coenzyme A Ligase (ADP-Forming) | ATP + CoA + Propionate -> ADP + phosphate + Propanoyl-CoA | cytosol | 6.2.1.13 | ERR2221336.contigs.RAST.CDS.2087 and unknown gene | -

Genes: ERR2221336.contigs.RAST.CDS.804, ERR2221336.contigs.RAST.CDS.100, ERR2221336.contigs.RAST.CDS.524, ERR2221336.contigs.RAST.CDS.2087, ERR2221336.contigs.RAST.CDS.2382